One subsystem of EMBL GEMs Arsenicicoccus bolidensis DSM 15745, a genome-scale metabolic model of Arsenicicoccus bolidensis DSM 15745: 10 reactions and 10 genes.
The model file names no subsystems; reactions are grouped by the subsystem or pathway that their identifiers have in BiGG, VMH, KEGG or MetaCyc, so a group may be only a fragment of its pathway.

- D-Glucose 6-phosphate + Nicotinamide adenine dinucleotide phosphate <-> 6-phospho-D-glucono-1,5-lactone + H+ + Nicotinamide adenine dinucleotide phosphate - reduced in the cytosol. Glucose 6-phosphate dehydrogenase (EC 1.1.1.49), encoded by WP_029210045.1.
- 6-phospho-D-glucono-1,5-lactone + H2O -> 6-Phospho-D-gluconate + H+ in the cytosol. 6-phosphogluconolactonase (EC 3.1.1.31), encoded by WP_034250896.1.
- 6-Phospho-D-gluconate + Nicotinamide adenine dinucleotide phosphate -> CO2 + Nicotinamide adenine dinucleotide phosphate - reduced + D-Ribulose 5-phosphate in the cytosol. Phosphogluconate dehydrogenase (EC 1.1.1.44), encoded by WP_029212192.1.
- D-Ribulose 5-phosphate <-> D-Xylulose 5-phosphate in the cytosol. Ribulose 5-phosphate 3-epimerase (EC 5.1.3.1), encoded by WP_029210453.1.
- Alpha-D-Ribose 5-phosphate + D-Xylulose 5-phosphate <-> Glyceraldehyde 3-phosphate + Sedoheptulose 7-phosphate in the cytosol. Transketolase (EC 2.2.1.1), encoded by WP_019284792.1 or (WP_029210908.1 and WP_051274034.1).
- Glyceraldehyde 3-phosphate + Sedoheptulose 7-phosphate <-> D-Erythrose 4-phosphate + D-Fructose 6-phosphate in the cytosol. Transaldolase (EC 2.2.1.2), encoded by WP_019284791.1.
- Sedoheptulose 1,7-bisphosphate <-> Dihydroxyacetone phosphate + D-Erythrose 4-phosphate in the cytosol. Sedoheptulose 1,7-bisphosphate D-glyceraldehyde-3-phosphate-lyase (EC 4.1.2.13), no gene assigned.
- D-Erythrose 4-phosphate + D-Xylulose 5-phosphate <-> D-Fructose 6-phosphate + Glyceraldehyde 3-phosphate in the cytosol. Transketolase (EC 2.2.1.1), encoded by WP_019284792.1 or (WP_029210908.1 and WP_051274034.1).
- ATP + Sedoheptulose 7-phosphate -> ADP + H+ + Sedoheptulose 1,7-bisphosphate in the cytosol. Phosphofructokinase (s7p) (EC 2.7.1.11), encoded by WP_029212452.1.
- Alpha-D-Ribose 5-phosphate <-> D-Ribulose 5-phosphate in the cytosol. Ribose-5-phosphate isomerase (EC 5.3.1.6), encoded by WP_029211658.1.

Genes: WP_029210045.1, WP_029212192.1, WP_029212452.1, WP_034250896.1, WP_029210453.1, WP_029211658.1, WP_019284791.1, WP_019284792.1, WP_029210908.1, WP_051274034.1

Subsystem: Pentose phosphate pathway